One subsystem of AGORA2 Clostridioides difficile ERR1204032, a genome-scale metabolic model of Clostridioides difficile ERR1204032, version 2.01: 18 reactions and 26 genes.

reaction | equation | compartment | EC | gene rule | PMID
aldehyde dehydrogenase (aminoacetaldehyde, nad[c]) | Aminoacetaldehyde + Water + Nicotinamide adenine dinucleotide <-> Glycine + 2 proton + Nicotinamide adenine dinucleotide - reduced | cytosol | 1.2.1.3 | ERR1204032.contigs.RAST.CDS.2432 | -
acetaldehyde dehydrogenase (acetylating) | Acetaldehyde + Coenzyme A + Nicotinamide adenine dinucleotide <-> Acetyl-CoA + proton + Nicotinamide adenine dinucleotide - reduced | cytosol | 1.2.1.10 | ERR1204032.contigs.RAST.CDS.3321 or ERR1204032.contigs.RAST.CDS.1652 or ERR1204032.contigs.RAST.CDS.762 or ERR1204032.contigs.RAST.CDS.3684 | -
Acetyl-CoA:carbon-dioxide ligase (ADP-forming) | Acetyl-CoA + Carboxybiotin-carboxyl-carrier protein -> Holocarboxylase (biotin covalent bound to Lys residue of apoC) + Malonyl-CoA | cytosol | 6.4.1.2 | ERR1204032.contigs.RAST.CDS.1672 and ERR1204032.contigs.RAST.CDS.1671 | -
Pyruvate-flavodoxin oxidoreductase (EC 1.2.7.-) | Acetyl-CoA + Carbon dioxide + Reduced ferredoxin <-> Coenzyme A + Oxidized ferredoxin + proton + Pyruvate | cytosol | 1.2.7.1 | ERR1204032.contigs.RAST.CDS.2173 | -
D-Lactate Dehydrogenase | D-lactate + Nicotinamide adenine dinucleotide <-> proton + Nicotinamide adenine dinucleotide - reduced + Pyruvate | cytosol | 1.1.1.28 | ERR1204032.contigs.RAST.CDS.789 | -
pyruvate formate lyase | Coenzyme A + Pyruvate -> Acetyl-CoA + Formate | cytosol | 2.3.1.54 | (ERR1204032.contigs.RAST.CDS.2663 or ERR1204032.contigs.RAST.CDS.924 or ERR1204032.contigs.RAST.CDS.3005 or ERR1204032.contigs.RAST.CDS.1909) or (ERR1204032.contigs.RAST.CDS.2662 or ERR1204032.contigs.RAST.CDS.3006 or ERR1204032.contigs.RAST.CDS.1908 or ERR1204032.contigs.RAST.CDS.922) | -
phosphotransacetylase | Acetyl-CoA + hydrogenphosphate <-> Acetyl phosphate + Coenzyme A | cytosol | 2.3.1.8 | - | -
acetate kinase | Acetate + ATP <-> Acetyl phosphate + ADP | cytosol | 2.7.2.1 | ERR1204032.contigs.RAST.CDS.1850 | -
alcohol dehydrogenase (glycerol) | D-Glyceraldehyde + proton + Nicotinamide adenine dinucleotide - reduced <-> Glycerol + Nicotinamide adenine dinucleotide | cytosol | 1.1.1.1 | ERR1204032.contigs.RAST.CDS.762 or ERR1204032.contigs.RAST.CDS.3545 or ERR1204032.contigs.RAST.CDS.1200 or ERR1204032.contigs.RAST.CDS.3684 or ERR1204032.contigs.RAST.CDS.3642 or ERR1204032.contigs.RAST.CDS.3321 | -
L-Lactate dehydrogenase, irreversible | 2 Ferricytochrome c + L-lactate -> 2 Ferrocytochrome C + 2 proton + Pyruvate | cytosol | - | ERR1204032.contigs.RAST.CDS.2389 | -
L-Lactate dehydrogenase (ubiquinone) | L-lactate + Ubiquinone-8 -> Pyruvate + Ubiquinol-8 | cytosol | 1.1.2.3 | ERR1204032.contigs.RAST.CDS.2389 | -
L-Lactate dehydrogenase (menaquinone) | L-lactate + Menaquinone 8 -> Menaquinol 8 + Pyruvate | cytosol | 1.1.2.3 | ERR1204032.contigs.RAST.CDS.2389 | -
Malic Enzyme (NADP) | L-malate + Nicotinamide adenine dinucleotide phosphate -> Carbon dioxide + Nicotinamide adenine dinucleotide phosphate - reduced + Pyruvate | cytosol | 1.1.1.40 | ERR1204032.contigs.RAST.CDS.2820 | -
Methylglyoxal Synthase | Dihydroxyacetone phosphate -> methylglyoxal + hydrogenphosphate | cytosol | 4.2.3.3 | ERR1204032.contigs.RAST.CDS.1873 | -
Lactoylglutathione Lyase | Reduced glutathione + methylglyoxal -> (R)-S-lactoylglutathionate(1-) | cytosol | 4.4.1.5 | ERR1204032.contigs.RAST.CDS.1893 | -
Hydroxyacylglutathione Hydrolase | Water + (R)-S-lactoylglutathionate(1-) -> Reduced glutathione + proton + D-lactate | cytosol | 3.1.2.6 | ERR1204032.contigs.RAST.CDS.626 | -
D-Lactate dehydrogenase irreversible | 2 Ferricytochrome c + D-lactate -> 2 Ferrocytochrome C + 2 proton + Pyruvate | cytosol | 1.1.2.4, 1.1.2.5 | ERR1204032.contigs.RAST.CDS.789 | -
D-lactate dehydrogenase | D-lactate + Ubiquinone-8 -> Pyruvate + Ubiquinol-8 | cytosol | 1.1.2.4 | ERR1204032.contigs.RAST.CDS.789 | -

Subsystem: Pyruvate metabolism